2763654.3 (emmamglass/ProbioticsAndWomensHealth): Glycine, serine and threonine metabolism
Organism: Luoshenia tenuis
17 reactions and 21 genes.
The model file names no subsystems; reactions are grouped by the subsystem or pathway that their identifiers have in BiGG, VMH, KEGG or MetaCyc, so a group may be only a fragment of its pathway.
The model names genes by KEGG entries, such as hsw:Hsw_PA0101. These are probably homologs, not this organism's own genes.

1. ATP:L-homoserine O-phosphotransferase, EC 2.7.1.39
   L-Homoserine + ATP => O-Phospho-L-homoserine + ADP + H+  (cytosol)
   Genes: hsw:Hsw_PA0101

2. O-Phospho-L-homoserine phospho-lyase (adding water), EC 4.2.3.1, 4.2.99.2
   H2O + O-Phospho-L-homoserine => L-Threonine + Phosphate  (cytosol)
   Genes: dku:Desku_2801

3. Creatine amidinohydrolase, EC 3.5.3.3
   Creatine + H2O => Urea + Sarcosine  (cytosol)
   Genes: apm:HIMB5_00002710 or ppun:PP4_21260

4. Phosphoglycerate Dehydrogenase, EC 1.1.1.95
   3-Phosphoglycerate + NAD <=> NADH + H+ + 3-Phosphonooxypyruvate  (cytosol)
   Genes: ccel:CCDG5_1376

5. 3Php Transaminase, EC 2.6.1.52
   phosphoserine + 2-Oxoglutarate <=> 3-Phosphonooxypyruvate + L-Glutamate  (cytosol)
   Genes: cle:Clole_2082

6. L-2,4-diaminobutyrate:2-oxoglutarate 4-aminotransferase, EC 2.6.1.-, 2.6.1.76
   L-Glutamate + L-Aspartate4-semialdehyde <=> 2-Oxoglutarate + L-2,4-Diaminobutyrate  (cytosol)
   Genes: scu:SCE1572_25070 or cvi:CV_2798

7. N2-acetyl-L-2,4-diaminobutanoate amidohydrolase, EC 3.5.1.-, 3.5.1.125
   (2S)-2-acetamido-4-aminobutanoate + H2O <=> Acetate + L-2,4-Diaminobutyrate  (cytosol)
   Genes: daa:AKL17_0185

8. L-O-Phosphoserine phosphohydrolase, EC 3.1.3.3
   H2O + phosphoserine => Phosphate + L-Serine  (cytosol)
   Genes: afg:AFULGI_00024080 or pcat:Pcatena_05720

9. Tryptophan Synthase, EC 4.2.1.20
   L-Serine + Indoleglycerol phosphate <=> H2O + L-Tryptophan + Glyceraldehyde3-phosphate  (cytosol)
   Genes: hsc:HVS_12495

10. 5,10-Methylenetetrahydrofolate:glycine hydroxymethyltransferase, EC 2.1.2.1
   L-Serine + Tetrahydrofolate <=> H2O + Glycine + 5-10-Methylenetetrahydrofolate  (cytosol)
   Genes: cmiu:B1H56_03375 or fnc:HMPREF0946_01282

11. S-Aminomethyldihydrolipoylprotein:(6S)-Tetrahydrofolate Aminomethyltransferase (Ammonia-Forming), EC 2.1.2.10
   S-Aminomethyldihydrolipoylprotein + Tetrahydrofolate <=> Dihydrolipolprotein + NH3 + 5-10-Methylenetetrahydrofolate  (cytosol)
   Genes: dsl:Dacsa_3563

12. D-Glycerate Dehydrogenase, EC 1.1.1.79, 1.1.1.81
   NADP + Glycerate <=> NADPH + H+ + Hydroxypyruvate  (cytosol)
   Genes: halu:HUG12_08345

13. D-Glycerate Dehydrogenase, EC 1.1.1.26, 1.1.1.29, 1.1.1.81
   NAD + Glycerate <=> NADH + H+ + Hydroxypyruvate  (cytosol)
   Genes: halu:HUG12_08345 or dor:Desor_0777

14. Aspartate Kinase, EC 2.7.2.4
   ATP + L-Aspartate <=> ADP + 4-Phospho-L-aspartate  (cytosol)
   Genes: cmiu:B1H56_11510

15. Aspartate-Semialdehyde Dehydrogenase, EC 1.2.1.11
   4-Phospho-L-aspartate + NADPH + H+ <=> NADP + Phosphate + L-Aspartate4-semialdehyde  (cytosol)
   Genes: kci:CKCE_0405 or plut:EI981_22815

16. Homoserine Dehydrogenase, EC 1.1.1.3
   NAD + L-Homoserine <=> NADH + H+ + L-Aspartate4-semialdehyde  (cytosol)
   Genes: cthd:CDO33_10815

17. Homoserine Dehydrogenase, EC 1.1.1.3
   NADP + L-Homoserine <=> NADPH + H+ + L-Aspartate4-semialdehyde  (cytosol)
   Genes: cthd:CDO33_10815